1,4-dihydroxy-2-naphthoate biosynthesis in Xenorhabdus szentirmaii DSM 16338

Class: Quinol/quinone metabolism. Proteins placed by automatic annotation (unreviewed entries).

Sub-pathway: 1,4-dihydroxy-2-naphthoate from chorismate
Step 1 of 7: isochorismate synthase (EC 5.4.4.2). Genes: menF (XSR1_160007, W1ITG5)
  chorismate = isochorismate [RHEA:18985]
Step 2 of 7: 2-succinyl-5-enolpyruvyl-6-hydroxy-3-cyclohexene-1-carboxylic-acid synthase (EC 2.2.1.9). Genes: menD (XSR1_160013, W1ITL8)
  isochorismate + 2-oxoglutarate + H(+) = 5-enolpyruvoyl-6-hydroxy-2-succinyl-cyclohex-3-ene-1-carboxylate + CO2 [RHEA:25593]
Step 3 of 7: 2-succinyl-6-hydroxy-2,4-cyclohexadiene-1-carboxylate synthase (EC 4.2.99.20). Genes: menH (XSR1_160014, W1IVZ6)
  5-enolpyruvoyl-6-hydroxy-2-succinyl-cyclohex-3-ene-1-carboxylate = (1R,6R)-6-hydroxy-2-succinyl-cyclohexa-2,4-diene-1-carboxylate + pyruvate [RHEA:25597]
Step 4 of 7: o-succinylbenzoate synthase (EC 4.2.1.113). Genes: menC (XSR1_160016, W1IVD1)
  (1R,6R)-6-hydroxy-2-succinyl-cyclohexa-2,4-diene-1-carboxylate = 2-succinylbenzoate + H2O [RHEA:10196]
Step 6 of 7: 1,4-dihydroxy-2-naphthoyl-CoA synthase (EC 4.1.3.36). Genes: menB (XSR1_160015, W1ITH3)
  2-succinylbenzoyl-CoA + H(+) = 1,4-dihydroxy-2-naphthoyl-CoA + H2O [RHEA:26562]
